Tbc1d1
Organism: Rattus norvegicus (translated from human by orthology)
Identifier: A0A8I5ZMX5

Regulation collected from pathway and interaction resources:
1. Prkaa1 (5'-AMP-activated protein kinase catalytic subunit alpha-1) inhibits Tbc1d1 [PhosphoSite, SIGNOR, Sparser, iPTMnet; PMID 17995453, 27826658]
2. Akt1 (RAC-alpha serine/threonine-protein kinase) inhibits Tbc1d1 [PhosphoSite, SPIKE, iPTMnet; PMID 17274760]
3. Prkag2 inhibits Tbc1d1 [KEGG, SIGNOR; PMID 17995453]
4. Signalling regulators without a cited paper, each acts on Tbc1d1: Prkaa2 [PhosphoSite, iPTMnet]
5. Foxp3 regulates transcription of Tbc1d1 [HTRIdb; PMID 20554955]
6. Binding partners, no direction known: A0A8I5ZWE4 [HuRI, IntAct; PMID 32296183]; A0A8I6B409 [HINT, HuRI; PMID 33961781, 35271311]; Calm1 [HINT, HuRI; PMID 33961781, 35271311]; Calm2 [HINT, HuRI; PMID 33961781, 35271311]; Calm2-ps2 [HINT, HuRI; PMID 33961781, 35271311]; Smad2 [HPRD, SPIKE; PMID 15231748]; Ywhag [DOMINO, HINT, HPRD, IntAct, SPIKE; PMID 15324660, 17353931, 33961781, 35271311, 36931259, 17145710]